Pyridoxine 5'-phosphate biosynthesis in Poecilia reticulata

Class: Cofactor biosynthesis. Proteins placed by automatic annotation (unreviewed entries).

Sub-pathway: pyridoxine 5'-phosphate from D-erythrose 4-phosphate
Step 3 of 5: phosphoserine transaminase (EC 2.6.1.52). Genes: ENSPREG00000009083.1 (A0A3P9NUY0)
  O-phospho-L-serine + 2-oxoglutarate = 3-phosphooxypyruvate + L-glutamate [RHEA:14329]
  4-(phosphooxy)-L-threonine + 2-oxoglutarate = (R)-3-hydroxy-2-oxo-4-phosphooxybutanoate + L-glutamate [RHEA:16573]
